Organism: Streptococcus australis ATCC 700641. Proteins placed by automatic annotation (unreviewed entries).

Sub-pathway: carbamoyl phosphate from bicarbonate
Step 1 of 1: carbamoyl-phosphate synthase (glutamine-hydrolyzing) (EC 6.3.5.5). Genes: carA (HMPREF9421_1381, E7SB14)
  hydrogencarbonate + L-glutamine + 2 ATP + H2O = carbamoyl phosphate + L-glutamate + 2 ADP + phosphate + 2 H(+) [RHEA:18633]
  L-glutamine + H2O = L-glutamate + NH4(+) [RHEA:15889]

Not placed at a step:
Other members. Genes: argR (HMPREF9421_0473, E7S8T7), argR (HMPREF9421_1767, E7SCC9), argR2 (HMPREF9421_1881, E7SCU5)

Pathway: L-arginine biosynthesis (amino-acid biosynthesis) in Streptococcus australis ATCC 700641.
